Organism: Cucumis sativus L.
Source: MapMan bin assignment (PLAZA 5.0)

Genes assigned to this bin (1):
- CsaV3_3G037920

MapMan bin: Cell cycle organisation > mitosis and meiosis > sister chromatid separation > cohesin establishment > N-acetyltransferase cohesin cofactor (CTF7)
Identifier: 13.3.4.3.3
Parent bin: Cell cycle organisation > mitosis and meiosis > sister chromatid separation > cohesin establishment
